Pyrimidine salvage in Megamonas hypermegale NCTC10570

Genome GCF_900187035.1 (Negativicutes); 6 of 11 orthologous groups present.

- Cdd, Cytidine deaminase (COG0295; EC 3.5.4.5): CKV65_RS05740 (WP_027890081.1, 133 aa)
- SsnA, Cytosine deaminase (COG0402; EC 3.5.4.1): CKV65_RS02060 (WP_027889245.1, 425 aa), CKV65_RS05595 (WP_027889736.1, 417 aa)
- Upp, Uracil phosphoribosyltransferase (COG0035; EC 2.4.2.9): CKV65_RS06020 (WP_027890597.1, 211 aa)
- PyrR, Uracil phosphoribosyltransferase (COG2065; EC 2.4.2.9): CKV65_RS01900 (WP_027889215.1, 183 aa)
- Udk, Uridine kinase (COG0572; EC 2.7.1.48): CKV65_RS04300 (WP_027890730.1, 539 aa)
- DeoA, Thymidine phosphorylase (COG0213; EC 2.4.2.4): CKV65_RS05750 (WP_027890083.1, 433 aa)
Not found in this genome: NrdB (COG0208), NrdA (COG0209), Tdk (COG1435), Udp (COG2820), URH1 (COG1957)
